Vancomycin resistance - Paenibacillus tritici
KEGG pathway ptri01502
Organism: Paenibacillus tritici (Prokaryotes > Bacteria > Bacilli > Paenibacillus)
The steps and any description are KEGG's general ones. This genome's genes are matched to them by orthology.
Class: Human Diseases > Drug resistance: antimicrobial

Vancomycin (VCM) is a glycopeptide antibiotic agent that inhibits the synthesis of peptidolgycan in the production of bacterial cell walls. It is active in most Gram-positive bacteria and acts by binding to the D-Ala-D-Ala C-terminus of pentapeptide, thus blocking the addition of subunits to the peptidoglycan backbone. The resistance to VCM was first described among enterococci in the late 1980s in Europe. Subsequently, vancomycin-resistant enteococci (VRE) have been observed in many countries. The genes encoding resistance are carried on plasmids that can tranfer themselves from cell to cell and on tranponsons that can jump from plamids to the chromosome. Up to now, at least six resistance operon types are characterized, namely VanA, VanB, VanC, VanD, VanE and VanG. The VanA and VanB operons are detected on plasmids or in the chromosome, whereas the rest are found in the chromosome. In addition, Streptomyces, which is non-pathogenic, non-glycopeptide-producing actinomycete, also shows high-level resistance to VCM. In Streptomyces, novel genes (vanK and vanJ) are characterized with no counterparts found in the resistance clusters of pathogenic bacteria. The expression of vancomycin resistance pathway is induced by the VanS-VanR two component system, and D-Ala-D-Lac or D-Ala-D-Ser dipsipeptides are formed in place of D-Ala-D-Ala dipeptide. Thus, VCM cannot bind to pentadepsipeptide[D-Lac] or pentadepsipeptide[D-Ser]. The D-Ala-D-Lac variation shows high levels of resistance to VCM, especially in VanA type, wheras the D-Ala-D-Ser variation shows low levels of resistance. The modified pepidoglycan can interact with cross-linking enzymes (PBPs), thus cell wall is successfully formed.

Interactions and regulation (reference wiring, genes placed by orthology):
Vancomycin is linked to KDC22_16115 [vanSB] (relation type not given).
KDC22_16115 [vanSB] activates KDC22_13025 [vanRC] by phosphorylation.
KDC22_13025 [vanRC] induces expression of KDC22_15520 [vanX] and KDC22_13015 [vanY]/KDC22_31030 [vanY].

Genes:
KDC22_16115: GHKL domain-containing protein [K18345; EC 2.7.13.3]
KDC22_13025: response regulator transcription factor [K18349]
KDC22_15520: M15 family metallopeptidase [K08641; EC 3.4.13.22]
KDC22_03060: D-alanine--D-alanine ligase [K01921; EC 6.3.2.4]
KDC22_06245: D-alanine--D-alanine ligase [K01921; EC 6.3.2.4]
KDC22_08370: ATP-grasp domain-containing protein [K01921; EC 6.3.2.4]
alr (KDC22_05615): alanine racemase [K01775; EC 5.1.1.1]
KDC22_24910: UDP-N-acetylmuramoyl-tripeptide--D-alanyl-D-alanine ligase [K01929; EC 6.3.2.10]
mraY (KDC22_24905): phospho-N-acetylmuramoyl-pentapeptide-transferase [K01000; EC 2.7.8.13]
murG (KDC22_24890): undecaprenyldiphospho-muramoylpentapeptide beta-N-acetylglucosaminyltransferase [K02563; EC 2.4.1.227]
KDC22_13015: M15 family metallopeptidase [K07260; EC 3.4.17.14]
KDC22_31030: M15 family metallopeptidase [K07260; EC 3.4.17.14]
KDC22_17980: VanW family protein [K18346]
KDC22_32360: response regulator transcription factor
